A KEGG organism pathway
Organism: Pseudomonas viridiflava (Prokaryotes > Bacteria > other Gammaproteobacteria > Pseudomonas)
Genes are placed on KEGG's reference pathway by orthology. The organism may not use every step.

## Reaction sequence 1
Step 1: UDP => dUDP. dUDP + Thioredoxin disulfide + H2O <=> Thioredoxin + UDP (R02018, EC 1.17.4.1). Catalysed by ribonucleoside-diphosphate reductase alpha chain: nrdA (CFBP1590__1544); ribonucleoside-diphosphate reductase beta chain: nrdB (CFBP1590__1543).
Step 2: dUDP <=> dUTP. ATP + dUDP <=> ADP + dUTP (R02331, EC 2.7.4.6). Catalysed by nucleoside-diphosphate kinase: ndk (CFBP1590__4152).
Step 3: dUTP => dUMP. dUTP + H2O <=> dUMP + Diphosphate (R02100, EC 3.6.1.23). Catalysed by dUTP diphosphatase: dut (CFBP1590_0197).
Step 4: dUMP => dTMP. dUMP + 5,10-Methylenetetrahydrofolate <=> Dihydrofolate + dTMP (R02101, EC 2.1.1.45). Catalysed by thymidylate synthase: thyA (CFBP1590__5102), thyA (CFBP1590__5107).
Step 5: dTMP => dTDP. ATP + dTMP <=> ADP + dTDP (R02094, EC 2.7.4.9). Catalysed by dTMP kinase: tmk (CFBP1590__3807).
Step 6: dTDP <=> dTTP. ATP + dTDP <=> ADP + dTTP (R02093, EC 2.7.4.6). Catalysed by nucleoside-diphosphate kinase: ndk.

## Reaction sequence 2
Step 1: UMP <=> UDP. ATP + UMP <=> ADP + UDP (R00158, EC 2.7.4.22). Catalysed by uridylate kinase: pyrH (CFBP1590__4044).
Step 2: UDP <=> UTP. ATP + UDP <=> ADP + UTP (R00156, EC 2.7.4.6). Catalysed by nucleoside-diphosphate kinase: ndk.
Step 3: UTP => CTP. ATP + UTP + Ammonia <=> ADP + Orthophosphate + CTP (R00571, EC 6.3.4.2). Catalysed by CTP synthase: pyrG (CFBP1590__4027). Alternatively: ATP + UTP + L-Glutamine + H2O <=> ADP + Orthophosphate + CTP + L-Glutamate (R00573, EC 6.3.4.2). Catalysed by CTP synthase: pyrG.
Step 4: CTP <=> CDP. ATP + CDP <=> ADP + CTP (R00570, EC 2.7.4.6). Catalysed by nucleoside-diphosphate kinase: ndk.

## Reaction sequence 3
Step 1: Uracil => (Z)-3-Ureidoacrylate peracid. Uracil + Reduced FMN + Oxygen <=> (Z)-3-Ureidoacrylate peracid + FMN (R09936, EC 1.14.99.46). Catalysed by pyrimidine oxygenase: rutA (CFBP1590__4358); flavin reductase: rutF (CFBP1590__4362).
Step 2: (Z)-3-Ureidoacrylate peracid => (Z)-3-Peroxyaminoacrylate. (Z)-3-Ureidoacrylate peracid + H2O <=> (Z)-3-Peroxyaminoacrylate + Carbamate (R09947, EC 3.5.1.110). Catalysed by ureidoacrylate peracid hydrolase: rutB (CFBP1590__4359).
Step 3: (Z)-3-Peroxyaminoacrylate <=> Aminoacrylate (R09982). Catalysed by aminoacrylate peracid reductase: rutC (CFBP1590__4360).
Step 4: Aminoacrylate => 3-Oxopropanoate. Aminoacrylate + H2O <=> 3-Oxopropanoate + Ammonia (R09983, EC 3.5.1.-). Catalysed by aminoacrylate hydrolase: rutD (CFBP1590__4361).
Step 5: 3-Oxopropanoate => 3-Hydroxypropanoate. 3-Hydroxypropanoate + NADP+ <=> 3-Oxopropanoate + NADPH + H+ (R09289, EC 1.1.1.-). Catalysed by 3-hydroxy acid dehydrogenase / malonic semialdehyde reductase: isfD (CFBP1590__4736).

## Reaction sequence 4
Step 1: ADP => dADP. dADP + Thioredoxin disulfide + H2O <=> Thioredoxin + ADP (R02017, EC 1.17.4.1). Catalysed by ribonucleoside-diphosphate reductase alpha chain: nrdA; ribonucleoside-diphosphate reductase beta chain: nrdB.
Step 2: dADP => dATP. ATP + dADP <=> ADP + dATP (R01137, EC 2.7.4.6). Catalysed by nucleoside-diphosphate kinase: ndk.
Step 3: New starting compound: GDP => dGDP. dGDP + Thioredoxin disulfide + H2O <=> GDP + Thioredoxin (R02019, EC 1.17.4.1). Catalysed by ribonucleoside-diphosphate reductase alpha chain: nrdA; ribonucleoside-diphosphate reductase beta chain: nrdB.
Step 4: dGDP => dGTP. ATP + dGDP <=> ADP + dGTP (R01857, EC 2.7.4.6). Catalysed by nucleoside-diphosphate kinase: ndk.
Step 5: New starting compound: CDP => dCDP. dCDP + Thioredoxin disulfide + H2O <=> Thioredoxin + CDP (R02024, EC 1.17.4.1). Catalysed by ribonucleoside-diphosphate reductase alpha chain: nrdA; ribonucleoside-diphosphate reductase beta chain: nrdB.
Step 6: dCDP <=> dCTP. ATP + dCDP <=> ADP + dCTP (R02326, EC 2.7.4.6). Catalysed by nucleoside-diphosphate kinase: ndk.
Step 7: New starting compound: UDP => dUDP. Reaction R02018 (nrdA, nrdB), as in step 1 of reaction sequence 1.
Step 8: dUDP <=> dUTP. Reaction R02331 (ndk), as in step 2 of reaction sequence 1.

## Reaction sequence 5
Step 1: L-Glutamine => Carbamoyl phosphate. 2 ATP + L-Glutamine + HCO3- + H2O <=> 2 ADP + Orthophosphate + L-Glutamate + Carbamoyl phosphate (R00575, EC 6.3.5.5). Catalysed by carbamoyl-phosphate synthase large subunit: carB (CFBP1590__4508); carbamoyl-phosphate synthase small subunit: carA (CFBP1590__4509).
Step 2: Carbamoyl phosphate => N-Carbamoyl-L-aspartate. Carbamoyl phosphate + L-Aspartate <=> Orthophosphate + N-Carbamoyl-L-aspartate (R01397, EC 2.1.3.2). Catalysed by aspartate carbamoyltransferase catalytic subunit: pyrB (CFBP1590__3660), pyrB (CFBP1590__4870).
Step 3: N-Carbamoyl-L-aspartate <=> (S)-Dihydroorotate. (S)-Dihydroorotate + H2O <=> N-Carbamoyl-L-aspartate (R01993, EC 3.5.2.3). Catalysed by dihydroorotase: pyrC (CFBP1590__1399), pyrC' (CFBP1590__4871).
Step 4: (S)-Dihydroorotate <=> Orotate. (S)-Dihydroorotate + Quinone <=> Orotate + Hydroquinone (R01868, EC 1.3.5.2). Catalysed by dihydroorotate dehydrogenase: pyrD (CFBP1590__2156).
Step 5: Orotate + 5-Phospho-alpha-D-ribose 1-diphosphate <=> Orotidine 5'-phosphate. Orotidine 5'-phosphate + Diphosphate <=> Orotate + 5-Phospho-alpha-D-ribose 1-diphosphate (R01870, EC 2.4.2.10). Catalysed by orotate phosphoribosyltransferase: pyrE (CFBP1590_0193).
Step 6: Orotidine 5'-phosphate => UMP. Orotidine 5'-phosphate <=> UMP + CO2 (R00965, EC 4.1.1.23). Catalysed by orotidine-5'-phosphate decarboxylase: pyrF (CFBP1590__1894).

## Further reactions
* 3-Ureidopropionate => beta-Alanine. 3-Ureidopropionate + H2O <=> beta-Alanine + CO2 + Ammonia (R00905, EC 3.5.1.6). Catalysed by beta-ureidopropionase / N-carbamoyl-L-amino-acid hydrolase: CFBP1590__1292.
* (R)-3-Ureidoisobutyrate => (R)-3-Amino-2-methylpropanoate. (R)-3-Ureidoisobutyrate + H2O <=> (R)-3-Amino-2-methylpropanoate + CO2 + Ammonia (R04666, EC 3.5.1.6). Catalysed by beta-ureidopropionase / N-carbamoyl-L-amino-acid hydrolase: CFBP1590__1292.
* Uracil => UMP. UMP + Diphosphate <=> Uracil + 5-Phospho-alpha-D-ribose 1-diphosphate (R00966, EC 2.4.2.9). Catalysed by uracil phosphoribosyltransferase: upp (CFBP1590__4388); pyrimidine operon attenuation protein / uracil phosphoribosyltransferase: pyrR (CFBP1590__4869).
* UMP => Uridine. UMP + H2O <=> Uridine + Orthophosphate (R00963, EC 3.1.3.5). Catalysed by 5'-nucleotidase: NT5C1A (CFBP1590__2125); 5'/3'-nucleotidase: surE1 (CFBP1590__2329), surE (CFBP1590__4017).
* UMP => Uracil. UMP + H2O <=> Uracil + D-Ribose 5-phosphate (R12955, EC 3.2.2.10). Catalysed by pyrimidine/purine-5'-nucleotide nucleosidase: ygdH (CFBP1590__1784).
* Uridine <=> Uracil. Uridine + Orthophosphate <=> Uracil + alpha-D-Ribose 1-phosphate (R01876, EC 2.4.2.2). Catalysed by purine/pyrimidine-nucleoside phosphorylase: CFBP1590__1889.
* dUMP => dUDP. ATP + dUMP <=> ADP + dUDP (R02098, EC 2.7.4.9). Catalysed by dTMP kinase: tmk.
* dUMP => Deoxyuridine. dUMP + H2O <=> Deoxyuridine + Orthophosphate (R02102, EC 3.1.3.5). Catalysed by 5'-nucleotidase: NT5C1A; 5'/3'-nucleotidase: surE1, surE.
* dTMP => Thymidine. dTMP + H2O <=> Thymidine + Orthophosphate (R01569, EC 3.1.3.5). Catalysed by 5'-nucleotidase: NT5C1A; 5'/3'-nucleotidase: surE1, surE.
* dTMP => Thymine. dTMP + H2O <=> Thymine + 2-Deoxy-D-ribose 1-phosphate (R12956, EC 3.2.2.10). Catalysed by pyrimidine/purine-5'-nucleotide nucleosidase: ygdH.
* Thymidine <=> Thymine + 2-Deoxy-D-ribose 1-phosphate. Thymidine + Orthophosphate <=> Thymine + 2-Deoxy-D-ribose 1-phosphate (R01570, EC 2.4.2.2). Catalysed by purine/pyrimidine-nucleoside phosphorylase: CFBP1590__1889.
* dTTP => dTMP. dTTP + H2O <=> dTMP + Diphosphate (R11323, EC 3.6.1.9, 3.6.1.-). Catalysed by nucleoside triphosphate diphosphatase: mazG (CFBP1590__1570); nucleoside triphosphate pyrophosphatase: CFBP1590__1110.
* Ureidoacrylate => Aminoacrylate + Carbamate. Ureidoacrylate + H2O <=> Aminoacrylate + Carbamate (R09980, EC 3.5.1.110). Catalysed by ureidoacrylate peracid hydrolase: rutB.
* UTP => UMP. UTP + H2O <=> UMP + Diphosphate (R00662, EC 3.6.1.9, 3.6.1.-). Catalysed by nucleoside triphosphate diphosphatase: mazG; nucleoside triphosphate pyrophosphatase: CFBP1590__1110; UTP pyrophosphatase: ygjP (CFBP1590__4848).
* CTP => CMP. CTP + H2O <=> CMP + Diphosphate (R00515, EC 3.6.1.9, 3.6.1.-). Catalysed by nucleoside triphosphate diphosphatase: mazG; nucleoside triphosphate pyrophosphatase: CFBP1590__1110.
* CMP => Cytosine. CMP + H2O <=> Cytosine + D-Ribose 5-phosphate (R00510, EC 3.2.2.10). Catalysed by pyrimidine/purine-5'-nucleotide nucleosidase: ygdH.
* Cytosine => Uracil. Cytosine + H2O <=> Uracil + Ammonia (R00974, EC 3.5.4.1). Catalysed by cytosine/creatinine deaminase: FCA1 (CFBP1590__1511).
* Cytosine <=> Cytidine. Cytidine + Orthophosphate <=> Cytosine + alpha-D-Ribose 1-phosphate (R02296, EC 2.4.2.2). Catalysed by purine/pyrimidine-nucleoside phosphorylase: CFBP1590__1889.
* CMP => Cytidine. CMP + H2O <=> Cytidine + Orthophosphate (R00511, EC 3.1.3.5). Catalysed by 5'-nucleotidase: NT5C1A; 5'/3'-nucleotidase: surE1, surE.
* CMP <=> CDP. ATP + CMP <=> ADP + CDP (R00512, EC 2.7.4.25). Catalysed by CMP/dCMP kinase: cmk (CFBP1590__1623).
* dCMP => Deoxycytidine. dCMP + H2O <=> Deoxycytidine + Orthophosphate (R01664, EC 3.1.3.5). Catalysed by 5'-nucleotidase: NT5C1A; 5'/3'-nucleotidase: surE1, surE.
* dCMP <=> dCDP. ATP + dCMP <=> ADP + dCDP (R01665, EC 2.7.4.25). Catalysed by CMP/dCMP kinase: cmk.
* 2'-Deoxy-5-hydroxymethylcytidine-5'-diphosphate => 2'-Deoxy-5-hydroxymethylcytidine-5'-triphosphate. 2'-Deoxy-5-hydroxymethylcytidine-5'-diphosphate + ATP <=> 2'-Deoxy-5-hydroxymethylcytidine-5'-triphosphate + ADP (R00139, EC 2.7.4.6). Catalysed by nucleoside-diphosphate kinase: ndk.
* dCTP => dUTP. dCTP + H2O <=> dUTP + Ammonia (R02325, EC 3.5.4.13). Catalysed by dCTP deaminase: dcd (CFBP1590__1413).
* 5-Methylcytosine => Thymine. 5-Methylcytosine + H2O <=> Thymine + Ammonia (R01411, EC 3.5.4.1). Catalysed by cytosine/creatinine deaminase: FCA1.
* 3'-UMP => Uridine. 3'-UMP + H2O <=> Uridine + Orthophosphate (R01877, EC 3.1.3.6). Catalysed by 5'/3'-nucleotidase: surE1, surE.
* 3'-CMP => Cytidine. 3'-CMP + H2O <=> Cytidine + Orthophosphate (R02370, EC 3.1.3.6). Catalysed by 5'/3'-nucleotidase: surE1, surE.

## Compounds on the reference map, across all species
UDP; DNA; RNA; CMP; CTP; L-Glutamine; UTP; Urea; beta-Alanine; UMP; Uracil; CDP; 5-Phospho-alpha-D-ribose 1-diphosphate; Carbamoyl phosphate; Thymine; Thymidine; 3-Oxopropanoate; dCMP; Orotate; Uridine; (S)-Dihydroorotate; dTDP; dTMP; dUMP; Cytosine; Malonate; 5,6-Dihydrouracil; N-Carbamoyl-L-aspartate; dCTP; dTTP; dUTP; Cytidine; Deoxyuridine; 2-Deoxy-D-ribose 1-phosphate; dCDP; Barbiturate; Deoxycytidine; 3',5'-Cyclic CMP; 3-Hydroxypropanoate; Orotidine 5'-phosphate; Pseudouridine 5'-phosphate; (R)-3-Amino-2-methylpropanoate; dUDP; 3'-UMP; Carbamate; Pseudouridine; Methylmalonate; 2',3'-Cyclic CMP; 2',3'-Cyclic UMP; 5-Methylcytosine; 3-Ureidopropionate; 5-Hydroxymethyldeoxycytidylate; 5-Methylbarbiturate; 3'-CMP; P1,P4-Bis(5'-uridyl) tetraphosphate; 2'-Deoxy-5-hydroxymethylcytidine-5'-diphosphate; 2'-Deoxy-5-hydroxymethylcytidine-5'-triphosphate; 3-Oxo-3-ureidopropanoate; (Z)-3-Ureidoacrylate peracid; (Z)-3-Peroxyaminoacrylate; Aminoacrylate; Ureidoacrylate; 3-Oxo-3-ureidoisobutyrate; (R)-5,6-Dihydrothymine; (R)-3-Ureidoisobutyrate; 3',5'-Cyclic UMP

This pathway is Pyrimidine metabolism - Pseudomonas viridiflava.
KEGG pathway pvd00240
Class: Metabolism > Nucleotide metabolism

## Modules complete in this genome
* Pyrimidine ribonucleotide biosynthesis, UMP => UDP/UTP,CDP/CTP (M00052)
* Deoxyribonucleotide biosynthesis, ADP/GDP/CDP/UDP => dATP/dGTP/dCTP/dUTP (M00053)
* Pyrimidine deoxyribonucleotide biosynthesis, UDP => dTTP (M00938)
* Pyrimidine degradation, uracil => 3-hydroxypropanoate (M00939)

## Related pathways
* Pentose phosphate pathway; Arginine biosynthesis; Alanine, aspartate and glutamate metabolism; Valine, leucine and isoleucine degradation; beta-Alanine metabolism
